A KEGG organism pathway
Organism: Azospirillum sp. TSH100 (Prokaryotes > Bacteria > Alphaproteobacteria > Azospirillum)
The steps and any description are KEGG's general ones. This genome's genes are matched to them by orthology.

[Reaction sequence 1 (genes listed for only part of it)]
Step 1: Sulfur-carrier protein => Adenylyl-[sulfur-carrier protein]. Reaction R07459. No gene is listed for this step.
Step 2: Adenylyl-[sulfur-carrier protein] => Thiocarboxy-[sulfur-carrier protein]. Reaction R07461. No gene is listed for this step.
Step 3: New starting compound: Glycine => Iminoglycine. Glycine + Oxygen <=> Iminoglycine + Hydrogen peroxide (R07463, EC 1.4.3.19). Catalysed by glycine oxidase: thiO (E6C72_06270).
Step 4: 1-Deoxy-D-xylulose 5-phosphate + Iminoglycine + Thiocarboxy-[sulfur-carrier protein] => 2-[(2R,5Z)-2-Carboxy-4-methylthiazol-5(2H)-ylidene]ethyl phosphate. 1-Deoxy-D-xylulose 5-phosphate + Iminoglycine + Thiocarboxy-[sulfur-carrier protein] <=> 2-[(2R,5Z)-2-Carboxy-4-methylthiazol-5(2H)-ylidene]ethyl phosphate + Sulfur-carrier protein + 2 H2O (R10247, EC 2.8.1.10). Catalysed by thiazole synthase: E6C72_06280.
Step 5: 2-[(2R,5Z)-2-Carboxy-4-methylthiazol-5(2H)-ylidene]ethyl phosphate => 2-(2-Carboxy-4-methylthiazol-5-yl)ethyl phosphate. Reaction R09977. No gene is listed for this step.
Step 6: New starting compound: Aminoimidazole ribotide => 4-Amino-2-methyl-5-(phosphooxymethyl)pyrimidine. Aminoimidazole ribotide + S-Adenosyl-L-methionine <=> 4-Amino-2-methyl-5-(phosphooxymethyl)pyrimidine + 5'-Deoxyadenosine + L-Methionine + Formate + CO (R03472, EC 4.1.99.17). Catalysed by phosphomethylpyrimidine synthase: thiC (E6C72_06595).
Step 7: 4-Amino-2-methyl-5-(phosphooxymethyl)pyrimidine => 4-Amino-5-hydroxymethyl-2-methylpyrimidine diphosphate. ATP + 4-Amino-2-methyl-5-(phosphooxymethyl)pyrimidine <=> ADP + 4-Amino-5-hydroxymethyl-2-methylpyrimidine diphosphate (R04509, EC 2.7.4.7). Catalysed by hydroxymethylpyrimidine/phosphomethylpyrimidine kinase: thiD (E6C72_28200).
Step 8: 4-Amino-5-hydroxymethyl-2-methylpyrimidine diphosphate + 2-(2-Carboxy-4-methylthiazol-5-yl)ethyl phosphate => Thiamin monophosphate. 4-Amino-5-hydroxymethyl-2-methylpyrimidine diphosphate + 2-(2-Carboxy-4-methylthiazol-5-yl)ethyl phosphate <=> Thiamin monophosphate + Diphosphate + CO2 (R10712, EC 2.5.1.3). Catalysed by thiamine-phosphate pyrophosphorylase: thiE (E6C72_08315), E6C72_16530.
Step 9: Thiamin monophosphate => Thiamin diphosphate. ATP + Thiamin monophosphate <=> ADP + Thiamin diphosphate (R00617, EC 2.7.4.16). Catalysed by thiamine-monophosphate kinase: thiL (E6C72_08565).

[Reaction sequence 2 (genes listed for only part of it)]
Step 1: 5-(2-Hydroxyethyl)-4-methylthiazole => 4-Methyl-5-(2-phosphooxyethyl)thiazole. Reaction R04448. No gene is listed for this step.
Step 2: New starting compound: 4-Amino-5-hydroxymethyl-2-methylpyrimidine => 4-Amino-2-methyl-5-(phosphooxymethyl)pyrimidine. ATP + 4-Amino-5-hydroxymethyl-2-methylpyrimidine <=> ADP + 4-Amino-2-methyl-5-(phosphooxymethyl)pyrimidine (R03471, EC 2.7.1.49). Catalysed by hydroxymethylpyrimidine/phosphomethylpyrimidine kinase: thiD.
Step 3: 4-Amino-2-methyl-5-(phosphooxymethyl)pyrimidine => 4-Amino-5-hydroxymethyl-2-methylpyrimidine diphosphate. Reaction R04509 (thiD), as in step 7 of reaction sequence 1.
Step 4: 4-Amino-5-hydroxymethyl-2-methylpyrimidine diphosphate + 4-Methyl-5-(2-phosphooxyethyl)thiazole => Thiamin monophosphate. 4-Amino-5-hydroxymethyl-2-methylpyrimidine diphosphate + 4-Methyl-5-(2-phosphooxyethyl)thiazole <=> Diphosphate + Thiamin monophosphate (R03223, EC 2.5.1.3). Catalysed by thiamine-phosphate pyrophosphorylase: thiE, E6C72_16530.

[Further reactions]
  Thiamin diphosphate => Thiamin triphosphate. Thiamin diphosphate + ADP <=> Thiamin triphosphate + AMP (R11319, EC 2.7.4.3). Catalysed by adenylate kinase: E6C72_06975.
  Thiamine => 4-Amino-5-hydroxymethyl-2-methylpyrimidine + 5-(2-Hydroxyethyl)-4-methylthiazole. Thiamine + H2O <=> 4-Amino-5-hydroxymethyl-2-methylpyrimidine + 5-(2-Hydroxyethyl)-4-methylthiazole + H+ (R02133, EC 3.5.99.2). Catalysed by thiaminase (transcriptional activator TenA): tenA (E6C72_26770).
  4-Amino-5-aminomethyl-2-methylpyrimidine => 4-Amino-5-hydroxymethyl-2-methylpyrimidine. 4-Amino-5-aminomethyl-2-methylpyrimidine + H2O <=> 4-Amino-5-hydroxymethyl-2-methylpyrimidine + Ammonia (R09993, EC 3.5.99.2). Catalysed by thiaminase (transcriptional activator TenA): tenA.
  D-Glyceraldehyde 3-phosphate + Pyruvate => 1-Deoxy-D-xylulose 5-phosphate. Pyruvate + D-Glyceraldehyde 3-phosphate <=> 1-Deoxy-D-xylulose 5-phosphate + CO2 (R05636, EC 2.2.1.7). Catalysed by 1-deoxy-D-xylulose-5-phosphate synthase: E6C72_18770.
  [Enzyme]-cysteine + L-Cysteine => [Enzyme]-S-sulfanylcysteine. [Enzyme]-cysteine + L-Cysteine <=> [Enzyme]-S-sulfanylcysteine + L-Alanine (R07460, EC 2.8.1.7). Catalysed by cysteine desulfurase: E6C72_00240, E6C72_01175, nifS (E6C72_07260), E6C72_19270.

This pathway is Thiamine metabolism - Azospirillum sp. TSH100.
KEGG pathway azs00730
Class: Metabolism > Metabolism of cofactors and vitamins
